Protein ubiquitination in Trichoderma reesei QM6a

Class: Protein modification. Proteins placed by automatic annotation (unreviewed entries).

Other members. Genes: TRIREDRAFT_21342 (G0R755), TRIREDRAFT_102579 (G0R7B7), skp1 (TRIREDRAFT_73823, G0R7Q3), TRIREDRAFT_104000 (G0RAB8), TRIREDRAFT_72606 (G0RBR9), TRIREDRAFT_57334 (G0RCU2), TRIREDRAFT_2956 (G0RD99), TRIREDRAFT_105351 (G0RE64), TRIREDRAFT_59296 (G0RGJ6), TRIREDRAFT_121950 (G0RJ60), TRIREDRAFT_48653 (G0RKW9), TRIREDRAFT_78806 (G0RLF8), TRIREDRAFT_63702 (G0RM86), TRIREDRAFT_4663 (G0RNS4), TRIREDRAFT_50647 (G0RR28), TRIREDRAFT_23338 (G0RVD7)
